# beta-Alanine metabolism - Exiguobacterium antarcticum
KEGG pathway ean00410
Organism: Exiguobacterium antarcticum (Prokaryotes > Bacteria > Bacilli > Exiguobacterium)
The steps and any description are KEGG's general ones. This genome's genes are matched to them by orthology.
Class: Metabolism > Metabolism of other amino acids

Reactions:
  beta-Alanine => Pantothenate. ATP + (R)-Pantoate + beta-Alanine <=> AMP + Diphosphate + Pantothenate (R02473, EC 6.3.2.1). Catalysed by pantoate--beta-alanine ligase: panC (Eab7_1629).
  L-Aspartate => beta-Alanine. L-Aspartate <=> beta-Alanine + CO2 (R00489, EC 4.1.1.11). Catalysed by aspartate 1-decarboxylase: panD (Eab7_1628).
  3-Aminopropanal => beta-Alanine. 3-Aminopropanal + NAD+ + H2O <=> beta-Alanine + NADH + H+ (R00904, EC 1.2.1.3). Catalysed by aldehyde dehydrogenase (NAD+): Eab7_0565, dhaS (Eab7_0371).
  4-Aminobutyraldehyde => 4-Aminobutanoate. 4-Aminobutyraldehyde + NAD+ + H2O <=> 4-Aminobutanoate + NADH + H+ (R02549, EC 1.2.1.3). Catalysed by aldehyde dehydrogenase (NAD+): Eab7_0565, dhaS.
